Phospholipid metabolism in Mus spicilegus

Class: Lipid metabolism. Proteins placed by automatic annotation (unreviewed entries).

Member: 1-acylglycerophosphocholine O-acyltransferase (EC 2.3.1.23); 1-acylglycerol-3-phosphate O-acyltransferase (EC 2.3.1.51); 1-alkylglycerophosphocholine O-acetyltransferase (EC 2.3.1.67); plasmalogen synthase (EC 2.3.1.25). Genes: ENSMSIG00000021980.1 (A0A8C6HSW5)
  a 1-acyl-sn-glycero-3-phosphocholine + an acyl-CoA = a 1,2-diacyl-sn-glycero-3-phosphocholine + CoA [RHEA:12937]
  1-hexadecanoyl-sn-glycero-3-phosphocholine + (9Z)-octadecenoyl-CoA = 1-hexadecanoyl-2-(9Z-octadecenoyl)-sn-glycero-3-phosphocholine + CoA [RHEA:35991]
  a 1-acyl-sn-glycero-3-phosphate + an acyl-CoA = a 1,2-diacyl-sn-glycero-3-phosphate + CoA [RHEA:19709]
  a 1-O-alkyl-sn-glycero-3-phosphocholine + acetyl-CoA = a 1-O-alkyl-2-acetyl-sn-glycero-3-phosphocholine + CoA [RHEA:18461]
  a 1-O-(1Z-alkenyl)-sn-glycero-3-phosphocholine + an acyl-CoA = a 1-O-(1Z-alkenyl)-2-acyl-sn-glycero-3-phosphocholine + CoA [RHEA:10344]
  1-O-hexadecyl-sn-glycero-3-phosphocholine + acetyl-CoA = 1-O-hexadecyl-2-acetyl-sn-glycero-3-phosphocholine + CoA [RHEA:37719]
  1-hexadecanoyl-sn-glycero-3-phosphocholine + acetyl-CoA = 1-hexadecanoyl-2-acetyl-sn-glycero-3-phosphocholine + CoA [RHEA:37703]
  1-hexadecanoyl-sn-glycero-3-phosphate + (9Z)-octadecenoyl-CoA = 1-hexadecanoyl-2-(9Z-octadecenoyl)-sn-glycero-3-phosphate + CoA [RHEA:33187]
  1-(9Z-octadecenoyl)-sn-glycero-3-phosphate + (9Z)-octadecenoyl-CoA = 1,2-di-(9Z-octadecenoyl)-sn-glycero-3-phosphate + CoA [RHEA:37131]
  1-(9Z-octadecenoyl)-sn-glycero-3-phosphate + (9Z,12Z)-octadecadienoyl-CoA = 1-(9Z)-octadecenoyl-2-(9Z,12Z)-octadecadienoyl-sn-glycero-3-phosphate + CoA [RHEA:37159]
  a 1-O-(1Z-alkenyl)-sn-glycero-3-phosphocholine + acetyl-CoA = 1-O-(1Z)-alkenyl-2-acetyl-sn-glycero-3-phosphocholine + CoA [RHEA:37711]
  1-octadecanoyl-sn-glycero-3-phosphate + (9Z)-octadecenoyl-CoA = 1-octadecanoyl-2-(9Z-octadecenoyl)-sn-glycero-3-phosphate + CoA [RHEA:37163]
  1-octadecanoyl-sn-glycero-3-phosphocholine + acetyl-CoA = 1-octadecanoyl-2-acetyl-sn-glycero-3-phosphocholine + CoA [RHEA:37707]
  1-(9Z-octadecenoyl)-sn-glycero-3-phosphate + tetradecanoyl-CoA = 1-(9Z)-octadecenoyl-2-tetradecanoyl-sn-glycero-3-phosphate + CoA [RHEA:37171]
  1-(9Z-octadecenoyl)-sn-glycero-3-phosphate + hexadecanoyl-CoA = 1-(9Z)-octadecenoyl-2-hexadecanoyl-sn-glycero-3-phosphate + CoA [RHEA:37143]
  heptadecanoyl-CoA + 1-(9Z-octadecenoyl)-sn-glycero-3-phosphate = 1-(9Z)-octadecenoyl-2-heptadecanoyl-sn-glycero-3-phosphate + CoA [RHEA:37155]
  1-heptadecanoyl-sn-glycero-3-phosphate + (9Z)-octadecenoyl-CoA = 1-heptadecanoyl-2-(9Z)-octadecenoyl-sn-glycero-3-phosphate + CoA [RHEA:37151]
  1-O-octadecyl-sn-glycero-3-phosphocholine + (5Z,8Z,11Z,14Z)-eicosatetraenoyl-CoA = 1-O-octadecyl-2-(5Z,8Z,11Z,14Z)-eicosatetraenoyl-sn-glycero-3-phosphocholine + CoA [RHEA:37747]
  pentadecanoyl-CoA + 1-(9Z-octadecenoyl)-sn-glycero-3-phosphate = 1-(9Z)-octadecenoyl-2-pentadecanoyl-sn-glycero-3-phosphate + CoA [RHEA:37175]
  nonadecanoyl-CoA + 1-(9Z-octadecenoyl)-sn-glycero-3-phosphate = 1-(9Z)-octadecenoyl-2-nonadecanoyl-sn-glycero-3-phosphate + CoA [RHEA:37595]
  1-O-octadecyl-sn-glycero-3-phosphocholine + acetyl-CoA = 1-O-octadecyl-2-acetyl-sn-glycero-3-phosphocholine + CoA [RHEA:37699]
Member: 1-acylglycerophosphocholine O-acyltransferase (EC 2.3.1.23); 1-acylglycerol-3-phosphate O-acyltransferase (EC 2.3.1.51); 1-alkylglycerophosphocholine O-acetyltransferase (EC 2.3.1.67); plasmalogen synthase (EC 2.3.1.25). Genes: ENSMSIG00000017129.1 (A0A8C6HFH5)
  a 1-acyl-sn-glycero-3-phosphocholine + an acyl-CoA = a 1,2-diacyl-sn-glycero-3-phosphocholine + CoA [RHEA:12937]
  1-hexadecanoyl-sn-glycero-3-phosphocholine + (9Z)-octadecenoyl-CoA = 1-hexadecanoyl-2-(9Z-octadecenoyl)-sn-glycero-3-phosphocholine + CoA [RHEA:35991]
  (9Z,12Z)-octadecadienoyl-CoA + 1-hexadecanoyl-sn-glycero-3-phosphocholine = 1-hexadecanoyl-2-(9Z,12Z-octadecadienoyl)-sn-glycero-3-phosphocholine + CoA [RHEA:35995]
  a 1-acyl-sn-glycero-3-phosphate + an acyl-CoA = a 1,2-diacyl-sn-glycero-3-phosphate + CoA [RHEA:19709]
  a 1-O-alkyl-sn-glycero-3-phosphocholine + acetyl-CoA = a 1-O-alkyl-2-acetyl-sn-glycero-3-phosphocholine + CoA [RHEA:18461]
  1-octadecanoyl-sn-glycero-3-phosphocholine + hexadecanoyl-CoA = 1-octadecanoyl-2-hexadecanoyl-sn-glycero-3-phosphocholine + CoA [RHEA:37527]
  1-tetradecanoyl-sn-glycero-3-phosphocholine + hexadecanoyl-CoA = 1-tetradecanoyl-2-hexadecanoyl-sn-glycero-3-phosphocholine + CoA [RHEA:37655]
  dodecanoyl-CoA + 1-hexadecanoyl-sn-glycero-3-phosphocholine = 1-hexadecanoyl-2-dodecanoyl-sn-glycero-3-phosphocholine + CoA [RHEA:37515]
  1-(9Z-octadecenoyl)-sn-glycero-3-phosphocholine + hexadecanoyl-CoA = 1-(9Z-octadecenoyl)-2-hexadecanoyl-sn-glycero-3-phosphocholine + CoA [RHEA:37383]
  1-hexadecanoyl-sn-glycero-3-phosphocholine + hexadecanoyl-CoA = 1,2-dihexadecanoyl-sn-glycero-3-phosphocholine + CoA [RHEA:35983]
  1-O-hexadecyl-sn-glycero-3-phosphocholine + acetyl-CoA = 1-O-hexadecyl-2-acetyl-sn-glycero-3-phosphocholine + CoA [RHEA:37719]
  1-hexadecanoyl-sn-glycero-3-phosphocholine + acetyl-CoA = 1-hexadecanoyl-2-acetyl-sn-glycero-3-phosphocholine + CoA [RHEA:37703]
  1-dodecanoyl-sn-glycero-3-phosphocholine + hexadecanoyl-CoA = 1-dodecanoyl-2-hexadecanoyl-sn-glycero-3-phosphocholine + CoA [RHEA:37511]
  a 1-O-(1Z-alkenyl)-sn-glycero-3-phosphocholine + an acyl-CoA = a 1-O-(1Z-alkenyl)-2-acyl-sn-glycero-3-phosphocholine + CoA [RHEA:10344]
  (4Z,7Z,10Z,13Z,16Z,19Z)-docosahexaenoyl-CoA + 1-hexadecanoyl-sn-glycero-3-phosphocholine = 1-hexadecanoyl-2-(4Z,7Z,10Z,13Z,16Z,19Z-docosahexaenoyl)-sn-glycero-3-phosphocholine + CoA [RHEA:37475]
  a 1-acyl-sn-glycero-3-phosphocholine + hexadecanoyl-CoA = 1-acyl-2-hexadecanoyl-sn-glycero-3-phosphocholine + CoA [RHEA:37803]
  1-acyl-sn-glycero-3-phospho-(1'-sn-glycerol) + an acyl-CoA = a 1,2-diacyl-sn-glycero-3-phospho-(1'-sn-glycerol) + CoA [RHEA:33203]
  1-O-hexadecyl-sn-glycero-3-phosphocholine + hexadecanoyl-CoA = 1-O-hexadecyl-2-hexadecanoyl-sn-glycero-3-phosphocholine + CoA [RHEA:37811]
  octanoyl-CoA + 1-hexadecanoyl-sn-glycero-3-phosphocholine = 1-hexadecanoyl-2-octanoyl-sn-glycero-3-phosphocholine + CoA [RHEA:37859]
  a 1-O-(1Z-alkenyl)-sn-glycero-3-phosphocholine + hexadecanoyl-CoA = 1-O-(1Z)-alkenyl-2-hexadecanoyl-sn-glycero-3-phosphocholine + CoA [RHEA:37819]
  tetradecanoyl-CoA + 1-hexadecanoyl-sn-glycero-3-phosphocholine = 1-hexadecanoyl-2-tetradecanoyl-sn-glycero-3-phosphocholine + CoA [RHEA:37867]
  1-acyl-sn-glycero-3-phospho-(1'-sn-glycerol) + hexadecanoyl-CoA = 1-acyl-2-hexadecanoyl-sn-glycero-3-phospho-(1'-sn-glycerol) + CoA [RHEA:37807]
  a 1-acyl-sn-glycero-3-phosphate + hexadecanoyl-CoA = 1-acyl-2-hexadecanoyl-sn-glycero-3-phosphate + CoA [RHEA:33315]
  1-eicosanoyl-sn-glycero-3-phosphocholine + hexadecanoyl-CoA = 1-eicosanoyl-2-hexadecanoyl-sn-glycero-3-phosphocholine + CoA [RHEA:37843]
  eicosanoyl-CoA + 1-hexadecanoyl-sn-glycero-3-phosphocholine = 1-hexadecanoyl-2-eicosanoyl-sn-glycero-3-phosphocholine + CoA [RHEA:43264]
  decanoyl-CoA + 1-hexadecanoyl-sn-glycero-3-phosphocholine = 1-hexadecanoyl-2-decanoyl-sn-glycero-3-phosphocholine + CoA [RHEA:37863]
  1-hexadecanoyl-sn-glycero-3-phospho-(1'-sn-glycerol) + hexadecanoyl-CoA = 1,2-dihexadecanoyl-sn-glycero-3-phospho-(1'-sn-glycerol) + CoA [RHEA:35851]
  hexanoyl-CoA + 1-hexadecanoyl-sn-glycero-3-phosphocholine = 1-hexadecanoyl-2-hexanoyl-sn-glycero-3-phosphocholine + CoA [RHEA:37855]
  1-O-octadecyl-sn-glycero-3-phosphocholine + hexadecanoyl-CoA = 1-O-octadecyl-2-hexadecanoyl-sn-glycero-3-phosphocholine + CoA [RHEA:37839]
Member: phosphatidate phosphatase (EC 3.1.3.4); diacylglycerol diphosphate phosphatase (EC 3.6.1.75). Genes: ENSMSIG00000007743.1 (A0A8C6GPE0)
  a 1,2-diacyl-sn-glycero-3-phosphate + H2O = a 1,2-diacyl-sn-glycerol + phosphate [RHEA:27429]
  a 1,2-diacyl-sn-glycerol 3-diphosphate + H2O = a 1,2-diacyl-sn-glycero-3-phosphate + phosphate + H(+) [RHEA:27449]
  1-(9Z-octadecenoyl)-sn-glycero-3-phosphate + H2O = 1-(9Z-octadecenoyl)-sn-glycerol + phosphate [RHEA:39835]
  1,2-dioctanoyl-sn-glycero-3-diphosphate + H2O = 1,2-dioctanoyl-sn-glycero-3-phosphate + phosphate + H(+) [RHEA:42856]
  1,2-dioctanoyl-sn-glycero-3-phosphate + H2O = 1,2-dioctanoyl-sn-glycerol + phosphate [RHEA:42860]
Member: phosphatidate phosphatase (EC 3.1.3.4); diacylglycerol diphosphate phosphatase (EC 3.6.1.75). Genes: ENSMSIG00000029758.1 (A0A8C6IHS8)
  a 1,2-diacyl-sn-glycero-3-phosphate + H2O = a 1,2-diacyl-sn-glycerol + phosphate [RHEA:27429]
  a 1,2-diacyl-sn-glycerol 3-diphosphate + H2O = a 1,2-diacyl-sn-glycero-3-phosphate + phosphate + H(+) [RHEA:27449]
  1-(9Z-octadecenoyl)-sn-glycero-3-phosphate + H2O = 1-(9Z-octadecenoyl)-sn-glycerol + phosphate [RHEA:39835]
  1,2-dioctanoyl-sn-glycero-3-phosphate + H2O = 1,2-dioctanoyl-sn-glycerol + phosphate [RHEA:42860]
  1,2-dioctanoyl-sn-glycero-3-diphosphate + H2O = 1,2-dioctanoyl-sn-glycero-3-phosphate + phosphate + H(+) [RHEA:42856]
Member: phosphatidate phosphatase (EC 3.1.3.4); diacylglycerol diphosphate phosphatase (EC 3.6.1.75); 2-lysophosphatidate phosphatase (EC 3.1.3.106). Genes: ENSMSIG00000017203.1 (A0A8C6HG06)
  a 1,2-diacyl-sn-glycero-3-phosphate + H2O = a 1,2-diacyl-sn-glycerol + phosphate [RHEA:27429]
  sphing-4-enine 1-phosphate + H2O = sphing-4-enine + phosphate [RHEA:27518]
  an N-acylsphing-4-enine 1-phosphate + H2O = an N-acylsphing-4-enine + phosphate [RHEA:33743]
  1,2-di-(9Z-octadecenoyl)-sn-glycero-3-phosphate + H2O = 1,2-di-(9Z-octadecenoyl)-sn-glycerol + phosphate [RHEA:43244]
  (9Z)-octadecenoyl-sn-glycero-3-phosphate + H2O = (9Z-octadecenoyl)-glycerol + phosphate [RHEA:50884]
  a monoacyl-sn-glycero-3-phosphate + H2O = a monoacylglycerol + phosphate [RHEA:46736]
  1,2-dihexadecanoyl-sn-glycero-3-phosphate + H2O = 1,2-dihexadecanoyl-sn-glycerol + phosphate [RHEA:43236]
  N-(octanoyl)-sphing-4-enine-1-phosphate + H2O = N-octanoylsphing-4-enine + phosphate [RHEA:62040]
  N-(9Z-octadecenoyl)-ethanolamine phosphate + H2O = N-(9Z-octadecenoyl) ethanolamine + phosphate [RHEA:62160]
  1-(9Z-octadecenoyl)-sn-glycero-3-phosphate + H2O = 1-(9Z-octadecenoyl)-sn-glycerol + phosphate [RHEA:39835]
  a 1,2-diacyl-sn-glycerol 3-diphosphate + H2O = a 1,2-diacyl-sn-glycero-3-phosphate + phosphate + H(+) [RHEA:27449]
  a 1-acyl-sn-glycero-3-phosphate + H2O = a 1-acyl-sn-glycerol + phosphate [RHEA:33155]
  1-hexadecanoyl-2-(9Z-octadecenoyl)-sn-glycero-3-phosphate + H2O = 1-hexadecanoyl-2-(9Z-octadecenoyl)-sn-glycerol + phosphate [RHEA:41255]
Member: phosphatidate phosphatase (EC 3.1.3.4); diacylglycerol diphosphate phosphatase (EC 3.6.1.75); 2-lysophosphatidate phosphatase (EC 3.1.3.106). Genes: ENSMSIG00000017203.1 (A0A8C6HDE4)
  a 1,2-diacyl-sn-glycero-3-phosphate + H2O = a 1,2-diacyl-sn-glycerol + phosphate [RHEA:27429]
  sphing-4-enine 1-phosphate + H2O = sphing-4-enine + phosphate [RHEA:27518]
  N-(octanoyl)-sphing-4-enine-1-phosphate + H2O = N-octanoylsphing-4-enine + phosphate [RHEA:62040]
  an N-acylsphing-4-enine 1-phosphate + H2O = an N-acylsphing-4-enine + phosphate [RHEA:33743]
  (9Z)-octadecenoyl-sn-glycero-3-phosphate + H2O = (9Z-octadecenoyl)-glycerol + phosphate [RHEA:50884]
  1,2-dihexadecanoyl-sn-glycero-3-phosphate + H2O = 1,2-dihexadecanoyl-sn-glycerol + phosphate [RHEA:43236]
  a monoacyl-sn-glycero-3-phosphate + H2O = a monoacylglycerol + phosphate [RHEA:46736]
  N-(9Z-octadecenoyl)-ethanolamine phosphate + H2O = N-(9Z-octadecenoyl) ethanolamine + phosphate [RHEA:62160]
  1,2-di-(9Z-octadecenoyl)-sn-glycero-3-phosphate + H2O = 1,2-di-(9Z-octadecenoyl)-sn-glycerol + phosphate [RHEA:43244]
  1-(9Z-octadecenoyl)-sn-glycero-3-phosphate + H2O = 1-(9Z-octadecenoyl)-sn-glycerol + phosphate [RHEA:39835]
  a 1,2-diacyl-sn-glycerol 3-diphosphate + H2O = a 1,2-diacyl-sn-glycero-3-phosphate + phosphate + H(+) [RHEA:27449]
  1-hexadecanoyl-2-(9Z-octadecenoyl)-sn-glycero-3-phosphate + H2O = 1-hexadecanoyl-2-(9Z-octadecenoyl)-sn-glycerol + phosphate [RHEA:41255]
  a 1-acyl-sn-glycero-3-phosphate + H2O = a 1-acyl-sn-glycerol + phosphate [RHEA:33155]
Member: phosphatidate phosphatase (EC 3.1.3.4); diacylglycerol diphosphate phosphatase (EC 3.6.1.75); 2-lysophosphatidate phosphatase (EC 3.1.3.106). Genes: ENSMSIG00000017203.1 (A0A8C6MXH5)
  a 1,2-diacyl-sn-glycero-3-phosphate + H2O = a 1,2-diacyl-sn-glycerol + phosphate [RHEA:27429]
  sphing-4-enine 1-phosphate + H2O = sphing-4-enine + phosphate [RHEA:27518]
  N-(9Z-octadecenoyl)-ethanolamine phosphate + H2O = N-(9Z-octadecenoyl) ethanolamine + phosphate [RHEA:62160]
  (9Z)-octadecenoyl-sn-glycero-3-phosphate + H2O = (9Z-octadecenoyl)-glycerol + phosphate [RHEA:50884]
  an N-acylsphing-4-enine 1-phosphate + H2O = an N-acylsphing-4-enine + phosphate [RHEA:33743]
  N-(octanoyl)-sphing-4-enine-1-phosphate + H2O = N-octanoylsphing-4-enine + phosphate [RHEA:62040]
  a monoacyl-sn-glycero-3-phosphate + H2O = a monoacylglycerol + phosphate [RHEA:46736]
  1,2-dihexadecanoyl-sn-glycero-3-phosphate + H2O = 1,2-dihexadecanoyl-sn-glycerol + phosphate [RHEA:43236]
  1,2-di-(9Z-octadecenoyl)-sn-glycero-3-phosphate + H2O = 1,2-di-(9Z-octadecenoyl)-sn-glycerol + phosphate [RHEA:43244]
  1-(9Z-octadecenoyl)-sn-glycero-3-phosphate + H2O = 1-(9Z-octadecenoyl)-sn-glycerol + phosphate [RHEA:39835]
  a 1,2-diacyl-sn-glycerol 3-diphosphate + H2O = a 1,2-diacyl-sn-glycero-3-phosphate + phosphate + H(+) [RHEA:27449]
  1-hexadecanoyl-2-(9Z-octadecenoyl)-sn-glycero-3-phosphate + H2O = 1-hexadecanoyl-2-(9Z-octadecenoyl)-sn-glycerol + phosphate [RHEA:41255]
  a 1-acyl-sn-glycero-3-phosphate + H2O = a 1-acyl-sn-glycerol + phosphate [RHEA:33155]
Other members. Genes: ENSMSIG00000029758.1 (A0A8C6IDV3), ENSMSIG00000018846.1 (A0A8C6MYD4)
